A KEGG organism pathway
Organism: Lycorma delicatula (spotted lanternfly) (Eukaryotes > Animals > Insects > other Insecta)
Derived from the reference map by orthology, which does not show that the pathway is active here.
Only part of this genome's gene assignments is listed here.

Reaction sequence 1 (genes listed for only part of it):
1. (6Z,9Z,12Z,15Z,18Z,21Z)-Tetracosahexaenoyl-CoA => (2E,6Z,9Z,12Z,15Z,18Z,21Z)-Tetracosaheptaenoyl-CoA. Reaction R07934.
2. (2E,6Z,9Z,12Z,15Z,18Z,21Z)-Tetracosaheptaenoyl-CoA => (3R,6Z,9Z,12Z,15Z,18Z,21Z)-3-Hydroxytetracosahexaenoyl-CoA. (3R,6Z,9Z,12Z,15Z,18Z,21Z)-3-Hydroxytetracosahexaenoyl-CoA <=> (2E,6Z,9Z,12Z,15Z,18Z,21Z)-Tetracosaheptaenoyl-CoA + H2O (R07935, EC 4.2.1.119). Catalysed by (3R)-3-hydroxyacyl-CoA dehydrogenase / 3a,7a,12a-trihydroxy-5b-cholest-24-enoyl-CoA hydratase / enoyl-CoA hydratase 2: Mfe2 (142322257).
3. (3R,6Z,9Z,12Z,15Z,18Z,21Z)-3-Hydroxytetracosahexaenoyl-CoA => (6Z,9Z,12Z,15Z,18Z,21Z)-3-Oxotetracosahexaenoyl-CoA. (3R,6Z,9Z,12Z,15Z,18Z,21Z)-3-Hydroxytetracosahexaenoyl-CoA + NAD+ <=> (6Z,9Z,12Z,15Z,18Z,21Z)-3-Oxotetracosahexaenoyl-CoA + NADH + H+ (R07936, EC 1.1.1.-). Catalysed by (3R)-3-hydroxyacyl-CoA dehydrogenase / 3a,7a,12a-trihydroxy-5b-cholest-24-enoyl-CoA hydratase / enoyl-CoA hydratase 2: Mfe2.
4. (6Z,9Z,12Z,15Z,18Z,21Z)-3-Oxotetracosahexaenoyl-CoA => (4Z,7Z,10Z,13Z,16Z,19Z)-Docosahexaenoyl-CoA. (4Z,7Z,10Z,13Z,16Z,19Z)-Docosahexaenoyl-CoA + Acetyl-CoA <=> CoA + (6Z,9Z,12Z,15Z,18Z,21Z)-3-Oxotetracosahexaenoyl-CoA (R07937, EC 2.3.1.176). Catalysed by sterol carrier protein 2: ScpX (142320550).
5. New starting compound: (6Z,9Z,12Z,15Z,18Z)-Tetracosapentaenoyl-CoA => (2E,6Z,9Z,12Z,15Z,18Z)-Tetracosahexaenoyl-CoA. Reaction R07950.
6. (2E,6Z,9Z,12Z,15Z,18Z)-Tetracosahexaenoyl-CoA => (3R,6Z,9Z,12Z,15Z,18Z)-3-Hydroxytetracosapentaenoyl-CoA. (3R,6Z,9Z,12Z,15Z,18Z)-3-Hydroxytetracosapentaenoyl-CoA <=> (2E,6Z,9Z,12Z,15Z,18Z)-Tetracosahexaenoyl-CoA + H2O (R07951, EC 4.2.1.119). Catalysed by (3R)-3-hydroxyacyl-CoA dehydrogenase / 3a,7a,12a-trihydroxy-5b-cholest-24-enoyl-CoA hydratase / enoyl-CoA hydratase 2: Mfe2.
7. (3R,6Z,9Z,12Z,15Z,18Z)-3-Hydroxytetracosapentaenoyl-CoA => (6Z,9Z,12Z,15Z,18Z)-3-Oxotetracosapentaenoyl-CoA. (3R,6Z,9Z,12Z,15Z,18Z)-3-Hydroxytetracosapentaenoyl-CoA + NAD+ <=> (6Z,9Z,12Z,15Z,18Z)-3-Oxotetracosapentaenoyl-CoA + NADH + H+ (R07952, EC 1.1.1.-). Catalysed by (3R)-3-hydroxyacyl-CoA dehydrogenase / 3a,7a,12a-trihydroxy-5b-cholest-24-enoyl-CoA hydratase / enoyl-CoA hydratase 2: Mfe2.
8. (6Z,9Z,12Z,15Z,18Z)-3-Oxotetracosapentaenoyl-CoA => (4Z,7Z,10Z,13Z,16Z)-Docosapentaenoyl-CoA. (4Z,7Z,10Z,13Z,16Z)-Docosapentaenoyl-CoA + Acetyl-CoA <=> CoA + (6Z,9Z,12Z,15Z,18Z)-3-Oxotetracosapentaenoyl-CoA (R07953, EC 2.3.1.176). Catalysed by sterol carrier protein 2: ScpX.

Further reactions:
* Palmitoyl-CoA => 3-Oxostearoyl-CoA + CO2 + CoA. Malonyl-CoA + Palmitoyl-CoA <=> 3-Oxostearoyl-CoA + CoA + CO2 (R07758, EC 2.3.1.199). Catalysed by elongation of very long chain fatty acids protein 6: Baldspot (142330812).
* 3-Oxostearoyl-CoA + NADPH + H+ => NADP+ + 3-Hydroxyoctadecanoyl-CoA. 3-Oxostearoyl-CoA + NADPH + H+ <=> 3-Hydroxyoctadecanoyl-CoA + NADP+ (R07759, EC 1.1.1.330). Catalysed by 17beta-estradiol 17-dehydrogenase / very-long-chain 3-oxoacyl-CoA reductase: 142323130, 142327049.
* 3-Hydroxyoctadecanoyl-CoA => (2E)-Octadecenoyl-CoA. 3-Hydroxyoctadecanoyl-CoA <=> (2E)-Octadecenoyl-CoA + H2O (R07760, EC 4.2.1.134). Catalysed by very-long-chain (3R)-3-hydroxyacyl-CoA dehydratase: Hacd2 (142324694), Hacd1 (142332899).
* NADPH + H+ + (2E)-Octadecenoyl-CoA => Stearoyl-CoA. (2E)-Octadecenoyl-CoA + NADPH + H+ <=> Stearoyl-CoA + NADP+ (R07761, EC 1.3.1.93). Catalysed by very-long-chain enoyl-CoA reductase: Sc2 (142322281).

Name of this pathway: Biosynthesis of unsaturated fatty acids - Lycorma delicatula (spotted lanternfly)
KEGG pathway lda01040
Class: Metabolism > Lipid metabolism

Modules complete in this genome:
* Fatty acid elongation in endoplasmic reticulum (M00415)
